A KEGG organism pathway
Organism: Pirellulimonas nuda (Prokaryotes > Bacteria > Planctomycetota > Pirellulimonas)
Genes are placed on KEGG's reference pathway by orthology. The organism may not use every step.

Reaction sequence 1:
1. Pyruvate => (S)-2-Acetolactate. (S)-2-Acetolactate + CO2 <=> 2 Pyruvate (R00226, EC 2.2.1.6). Catalysed by acetolactate synthase I/II/III large subunit: ilvB (Pla175_00270), budB (Pla175_01210); acetolactate synthase I/III small subunit: ilvH (Pla175_05770).
2. (S)-2-Acetolactate <=> 3-Hydroxy-3-methyl-2-oxobutanoic acid (R05071, EC 1.1.1.86). Catalysed by ketol-acid reductoisomerase: ilvC (Pla175_05780).
3. 3-Hydroxy-3-methyl-2-oxobutanoic acid <=> (R)-2,3-Dihydroxy-3-methylbutanoate. (R)-2,3-Dihydroxy-3-methylbutanoate + NADP+ <=> 3-Hydroxy-3-methyl-2-oxobutanoic acid + NADPH + H+ (R04440, EC 1.1.1.86). Catalysed by ketol-acid reductoisomerase: ilvC.
* Alternative to steps 2-3: (S)-2-Acetolactate => (R)-2,3-Dihydroxy-3-methylbutanoate. (R)-2,3-Dihydroxy-3-methylbutanoate + NADP+ <=> (S)-2-Acetolactate + NADPH + H+ (R04439, EC 1.1.1.86). Catalysed by ketol-acid reductoisomerase: ilvC.
4. (R)-2,3-Dihydroxy-3-methylbutanoate => 3-Methyl-2-oxobutanoic acid. (R)-2,3-Dihydroxy-3-methylbutanoate <=> 3-Methyl-2-oxobutanoic acid + H2O (R04441, EC 4.2.1.9). Catalysed by dihydroxy-acid dehydratase: ilvD (Pla175_16980).
5. 3-Methyl-2-oxobutanoic acid => L-Valine. L-Valine + 2-Oxoglutarate <=> 3-Methyl-2-oxobutanoic acid + L-Glutamate (R01214, EC 2.6.1.42). Catalysed by branched-chain amino acid aminotransferase: ilvE (Pla175_36120).
6. New starting compound: 2-Oxobutanoate => (S)-2-Aceto-2-hydroxybutanoate. Pyruvate + 2-Oxobutanoate <=> (S)-2-Aceto-2-hydroxybutanoate + CO2 (R08648, EC 2.2.1.6). Catalysed by acetolactate synthase I/II/III large subunit: ilvB, budB; acetolactate synthase I/III small subunit: ilvH.
7. (S)-2-Aceto-2-hydroxybutanoate <=> (R)-3-Hydroxy-3-methyl-2-oxopentanoate (R05069, EC 1.1.1.86). Catalysed by ketol-acid reductoisomerase: ilvC.
8. (R)-3-Hydroxy-3-methyl-2-oxopentanoate <=> (R)-2,3-Dihydroxy-3-methylpentanoate. (R)-2,3-Dihydroxy-3-methylpentanoate + NADP+ <=> (R)-3-Hydroxy-3-methyl-2-oxopentanoate + NADPH + H+ (R05068, EC 1.1.1.86). Catalysed by ketol-acid reductoisomerase: ilvC.
9. (R)-2,3-Dihydroxy-3-methylpentanoate => (S)-3-Methyl-2-oxopentanoic acid. (R)-2,3-Dihydroxy-3-methylpentanoate <=> (S)-3-Methyl-2-oxopentanoic acid + H2O (R05070, EC 4.2.1.9). Catalysed by dihydroxy-acid dehydratase: ilvD.
10. (S)-3-Methyl-2-oxopentanoic acid => L-Isoleucine. L-Isoleucine + 2-Oxoglutarate <=> (S)-3-Methyl-2-oxopentanoic acid + L-Glutamate (R02199, EC 2.6.1.42). Catalysed by branched-chain amino acid aminotransferase: ilvE.

Reaction sequence 2:
1. 3-Methyl-2-oxobutanoic acid + Acetyl-CoA => alpha-Isopropylmalate. alpha-Isopropylmalate + CoA <=> Acetyl-CoA + 3-Methyl-2-oxobutanoic acid + H2O (R01213, EC 2.3.3.13). Catalysed by 2-isopropylmalate synthase: leuA_1 (Pla175_09250), leuA_2 (Pla175_44650).
2. alpha-Isopropylmalate <=> (2R,3S)-3-Isopropylmalate. alpha-Isopropylmalate <=> 2-Isopropylmaleate + H2O (R03968, EC 4.2.1.33). Catalysed by 3-isopropylmalate/(R)-2-methylmalate dehydratase large subunit: leuC (Pla175_10430); 3-isopropylmalate/(R)-2-methylmalate dehydratase small subunit: leuD (Pla175_10450). Then: (2R,3S)-3-Isopropylmalate <=> 2-Isopropylmaleate + H2O (R04001, EC 4.2.1.33). Catalysed by 3-isopropylmalate/(R)-2-methylmalate dehydratase large subunit: leuC; 3-isopropylmalate/(R)-2-methylmalate dehydratase small subunit: leuD.
3. (2R,3S)-3-Isopropylmalate => 4-Methyl-2-oxopentanoate. (2R,3S)-3-Isopropylmalate + NAD+ <=> (2S)-2-Isopropyl-3-oxosuccinate + NADH + H+ (R04426, EC 1.1.1.85). Catalysed by 3-isopropylmalate dehydrogenase: ttuC' (Pla175_09460), leuB (Pla175_46100). Then: 4-Methyl-2-oxopentanoate + CO2 <=> (2S)-2-Isopropyl-3-oxosuccinate (R01652). Non-enzymatic.

Reaction sequence 3 (genes listed for only part of it):
1. Pyruvate => (R)-2-Methylmalate. Reaction R07399. No gene is listed for this step.
2. (R)-2-Methylmalate => 2-Methylmaleate. (R)-2-Methylmalate <=> 2-Methylmaleate + H2O (R03896, EC 4.2.1.35). Catalysed by 3-isopropylmalate/(R)-2-methylmalate dehydratase large subunit: leuC; 3-isopropylmalate/(R)-2-methylmalate dehydratase small subunit: leuD.
3. 2-Methylmaleate => D-erythro-3-Methylmalate. 2-Methylmaleate + H2O <=> D-erythro-3-Methylmalate (R03898, EC 4.2.1.35). Catalysed by 3-isopropylmalate/(R)-2-methylmalate dehydratase large subunit: leuC; 3-isopropylmalate/(R)-2-methylmalate dehydratase small subunit: leuD.
4. D-erythro-3-Methylmalate => 2-Oxobutanoate. 2-Oxobutanoate + CO2 + NADH + H+ <=> D-erythro-3-Methylmalate + NAD+ (R00994, EC 1.1.1.85). Catalysed by 3-isopropylmalate dehydrogenase: ttuC', leuB.

Further reactions:
* L-Leucine <=> 4-Methyl-2-oxopentanoate. L-Leucine + 2-Oxoglutarate <=> 4-Methyl-2-oxopentanoate + L-Glutamate (R01090, EC 2.6.1.42). Catalysed by branched-chain amino acid aminotransferase: ilvE.

This pathway is Valine, leucine and isoleucine biosynthesis - Pirellulimonas nuda.
KEGG pathway pnd00290
Class: Metabolism > Amino acid metabolism

Modules complete in this genome:
* Valine/isoleucine biosynthesis, pyruvate => valine / 2-oxobutanoate => isoleucine (M00019)
* Leucine biosynthesis, 2-oxoisovalerate => 2-oxoisocaproate (M00432)
